Organism: Chondrus crispus
Source: MapMan bin assignment (Mercator4 X4, Ensembl Plants 39)

Genes assigned to this bin (1):
- CHC_T00001385001 (hypothetical protein)

MapMan bin: External stimuli response > light > UV-A/blue light > cryptochrome-mediated photoperception > CRY cryptochrome photoreceptor
Identifier: 26.1.2.1.1
Parent bin: External stimuli response > light > UV-A/blue light > cryptochrome-mediated photoperception
